Ligand: FN1
Organism: Gallus gallus
Protein name: Fibronectin

Receptors in cell-cell communication lists:
CD44: listed by ConnectomeDB2025; inferred from the human pair; PMID 1730778
CD93: listed by ConnectomeDB2025; inferred from the human pair; PMID 17986615
COL13A1: listed by ConnectomeDB2025; inferred from the human pair; PMID 11956183
DPP4: listed by ConnectomeDB2025; inferred from the human pair; PMID 12716896
FLRT2: listed by ConnectomeDB2025; inferred from the human pair; PMID 24585683
ITGA2: listed by ConnectomeDB2025; inferred from the human pair; PMID 7688313
ITGA2B: listed by ConnectomeDB2025; inferred from the human pair; PMID 15031111, 26631735, 8663002
ITGA3: listed by ConnectomeDB2025; inferred from the human pair; PMID 26318455
ITGA4: listed by ConnectomeDB2025; inferred from the human pair; PMID 9117345
ITGA5: listed by ConnectomeDB2025; inferred from the human pair; PMID 36812915, 9211865
ITGA8 (Integrin alpha-8): listed by ConnectomeDB2025; inferred from the human pair; PMID 7559467, 7626807
ITGA9: listed by ConnectomeDB2025; inferred from the human pair; PMID 11839764
ITGAV (Integrin alpha-V): listed by ConnectomeDB2025; inferred from the human pair; PMID 15031111, 1693626, 18599809, 33141174
ITGB1 (Integrin beta-1): listed by ConnectomeDB2025; inferred from the human pair; PMID 18599809, 26318455, 33962943, 36812915
ITGB3: listed by ConnectomeDB2025; inferred from the human pair; PMID 15031111, 26631735, 28092265
ITGB6: listed by ConnectomeDB2025; inferred from the human pair; PMID 1532572
ITGB8: listed by ConnectomeDB2025; inferred from the human pair; PMID 7542940
LOC107049666: listed by ConnectomeDB2025; inferred from the human pair; PMID 1372909
SDC2: listed by ConnectomeDB2025; inferred from the human pair; PMID 10772816
SDC4 (Syndecan-4): listed by ConnectomeDB2025; inferred from the human pair; PMID 11731446
TSHR: listed by ConnectomeDB2025; inferred from the human pair; PMID 11981027